Dimethylallyl diphosphate biosynthesis in Actinokineospora terrae

Class: Isoprenoid biosynthesis. Proteins placed by automatic annotation (unreviewed entries).

Sub-pathway: dimethylallyl diphosphate from (2E)-4-hydroxy-3-methylbutenyl diphosphate
Step 1 of 1: 4-hydroxy-3-methylbut-2-enyl diphosphate reductase (EC 1.17.7.4). Genes: ispH (SAMN04487818_107443, A0A1H9UT10)
  isopentenyl diphosphate + 2 oxidized [2Fe-2S]-[ferredoxin] + H2O = (2E)-4-hydroxy-3-methylbut-2-enyl diphosphate + 2 reduced [2Fe-2S]-[ferredoxin] + 2 H(+) [RHEA:24488]
  dimethylallyl diphosphate + 2 oxidized [2Fe-2S]-[ferredoxin] + H2O = (2E)-4-hydroxy-3-methylbut-2-enyl diphosphate + 2 reduced [2Fe-2S]-[ferredoxin] + 2 H(+) [RHEA:24825]

Sub-pathway: dimethylallyl diphosphate from isopentenyl diphosphate
Step 1 of 1: isopentenyl-diphosphate Delta-isomerase (EC 5.3.3.2). Genes: idi (SAMN04487818_111151, A0A1H9WS38)
  isopentenyl diphosphate = dimethylallyl diphosphate [RHEA:23284]
